RNA processing > messenger ribonucleoparticle (mRNP) export > TREX/THO mRNP trafficking complex > regulatory mRNA export factor (ZC11A)
Aquilegia oxysepala, MapMan bin assignment (PLAZA 5.0)

Identifier: 16.10.1.6
Parent bin: RNA processing > messenger ribonucleoparticle (mRNP) export > TREX/THO mRNP trafficking complex

Genes assigned to this bin (2):
- Aqoxy3G04227
- Aqoxy7G03732
